Organism: Carboxydocella thermautotrophica DSM 16521. Proteins placed by automatic annotation (unreviewed entries).

Sub-pathway: IMP from hypoxanthine
Step 1 of 1: hypoxanthine phosphoribosyltransferase (EC 2.4.2.8). Genes: SAMN02745885_01585 (A0A1T4Q9F7)
  GMP + diphosphate = guanine + 5-phospho-alpha-D-ribose 1-diphosphate [RHEA:25424]
  IMP + diphosphate = hypoxanthine + 5-phospho-alpha-D-ribose 1-diphosphate [RHEA:17973]

Pathway: IMP biosynthesis via salvage pathway (purine metabolism) in Carboxydocella thermautotrophica DSM 16521.
